Organism: Homo sapiens

Components:
1. DHX37 (Probable ATP-dependent RNA helicase DHX37, UniProt Q8IY37)
2. SRBD1 (S1 RNA-binding domain-containing protein 1, UniProt Q8N5C6)
3. FSAF1 (40S small subunit processome assembly factor 1, UniProt Q8NDD1)
4. UTP14A (U3 small nucleolar RNA-associated protein 14 homolog A, UniProt Q9BVJ6)

hu.MAP: huMAP3_07610.1
Evidence: machine learning method evidence used in automatic assertion (ECO:0008004)

Complex: Predicted complex DHX37-FSAF1-SRBD1-UTP14A
Complex Portal accession: CPX-11323